XMP biosynthesis via salvage pathway in Orenia marismortui

Class: Purine metabolism. Proteins placed by automatic annotation (unreviewed entries).

Sub-pathway: XMP from xanthine
Step 1 of 1: xanthine phosphoribosyltransferase (EC 2.4.2.22). Genes: xpt (C7959_1533, A0A4R8GS53)
  XMP + diphosphate = xanthine + 5-phospho-alpha-D-ribose 1-diphosphate [RHEA:10800]
